One subsystem of EMBL GEMs Geobacter daltonii FRC 32, a genome-scale metabolic model of Geobacter daltonii FRC 32: 5 reactions and 2 genes.
The model file names no subsystems; reactions are grouped by the subsystem or pathway that their identifiers have in BiGG, VMH, KEGG or MetaCyc, so a group may be only a fragment of its pathway.

- L-Arginine + H2O -> Urea + L Ornithine in the cytosol. Arginase (EC 3.5.3.1), encoded by WP_012646103.1.
- N2-Acetyl-L-ornithine + L-Glutamate <-> N-Acetyl-L-glutamate + L Ornithine in the cytosol. Ornithine transacetylase (EC 2.3.1.35), no gene assigned.
- L-Cysteate -> CO2 + Taurine in the cytosol. Sulfinoalanine decarboxylase (EC 4.1.1.15, 4.1.1.29), no gene assigned.
- Reduced thioredoxin + L Methionine S oxide -> H2O + L-Methionine + Oxidized thioredoxin in the cytosol. L methionine S oxide reductase  trdrd (EC 1.8.4.13, 1.8.4.14), encoded by WP_012648655.1.
- Hydrogen peroxide + L-Methionine -> H2O + L Methionine S oxide in the cytosol. L methionine S oxide reductase  H2O2, encoded by WP_012648655.1.

Subsystem: Amino acids and related molecules